Pathway: Ascorbate and aldarate metabolism - Carassius auratus (goldfish)
KEGG pathway caua00053
Organism: Carassius auratus (goldfish) (Eukaryotes > Animals > Fishes > Cypriniformes)
Derived from the reference map by orthology, which does not show that the pathway is active here.
Class: Metabolism > Carbohydrate metabolism

Ascorbate biosynthesis, animals, glucose-1P => ascorbate (module M00129, partly present)
1. D-Glucose 1-phosphate => UDP-glucose. UTP + D-Glucose 1-phosphate <=> Diphosphate + UDP-glucose (R00289, EC 2.7.7.9). Catalysed by UTP--glucose-1-phosphate uridylyltransferase: 113044008, 113044115, 113046996, 113079380, 113095740, ugp2b (113117483).
2. UDP-glucose => UDP-glucuronate. UDP-glucose + H2O + 2 NAD+ <=> UDP-glucuronate + 2 NADH + 2 H+ (R00286, EC 1.1.1.22). Catalysed by UDPglucose 6-dehydrogenase: ugdh (113044269), 113096134, 113107665.
3. UDP-glucuronate <=> beta-D-Glucuronoside. UDP-glucuronate + ROH <=> UDP + beta-D-Glucuronoside (R01383, EC 2.4.1.17). Catalysed by glucuronosyltransferase: 113043471, 113044516, 113044518, ugt5g1 (113052163), 113053498, ugt5g2 (113054196), 113055297, 113061393, 113061860, 113067952, 113067953, 113069010, 113077619, 113079117, 113080231, 113084829, 113084868, 113094264, 113094984, 113105871, 113108766, ugt5d1 (113109851), 113111066.
4. beta-D-Glucuronoside => D-Glucuronate. H2O + beta-D-Glucuronoside <=> D-Glucuronate + Alcohol (R01478, EC 3.2.1.31). Catalysed by beta-glucuronidase: gusb (113068057), 113070710, 113070767; klotho: kl (113054442), 113109953, 113109966.
5. D-Glucuronate <=> L-Gulonate. L-Gulonate + NADP+ <=> D-Glucuronate + NADPH + H+ (R01481, EC 1.1.1.2). Catalysed by alcohol dehydrogenase (NADP+): akr1a1a (113078149), akr1a1b (113100807).
6. L-Gulonate <=> L-Gulono-1,4-lactone. L-Gulono-1,4-lactone + H2O <=> L-Gulonate (R02933, EC 3.1.1.17). Catalysed by gluconolactonase: 113050879, rgn (113092184).
7. L-Gulono-1,4-lactone => Ascorbate. Reaction R03184 then R00647 or R10053. No gene is listed for this step.

UDP-GlcA biosynthesis, myo-inositol => GlcA => UDP-GlcA (module M00994, partly present)
1. myo-Inositol => D-Glucuronate. myo-Inositol + Oxygen <=> D-Glucuronate + H2O (R01184, EC 1.13.99.1). Catalysed by inositol oxygenase: miox (113118143).
2. D-Glucuronate <=> D-Glucuronate 1-phosphate. ATP + D-Glucuronate <=> ADP + D-Glucuronate 1-phosphate (R01476, EC 2.7.1.43). Catalysed by glucuronokinase: gkup (113058417).
3. D-Glucuronate 1-phosphate => UDP-glucuronate. Reaction R01381. No gene is listed for this step.

Further reactions
L-Galactose => L-Galactono-1,4-lactone. L-Galactose + NAD+ <=> L-Galactono-1,4-lactone + NADH + H+ (R07675, EC 1.1.1.122). Catalysed by D-threo-aldose 1-dehydrogenase: 113046701, 113047023.
UDP-glucuronate => D-Glucuronate. UDP-glucuronate + H2O <=> UDP + D-Glucuronate (R08615, EC 2.4.1.17). Catalysed by glucuronosyltransferase: 113043471, 113044516, 113044518, ugt5g1, 113053498, ugt5g2, 113055297, 113061393, 113061860, 113067952, 113067953, 113069010, 113077619, 113079117, 113080231, 113084829, 113084868, 113094264, 113094984, 113105871, 113108766, ugt5d1, 113111066.
D-Glucuronolactone <=> D-Glucarate. D-Glucuronolactone + NAD+ + 2 H2O <=> D-Glucarate + NADH + H+ (R02957, EC 1.2.1.3). Catalysed by aldehyde dehydrogenase (NAD+): 113038158, 113045885, 113047182, 113047186, aldh3a2b (113070070), aldh2.2 (113094266), aldh3a1 (113115132), aldh3a2a (113115133); aldehyde dehydrogenase family 9 member A1: aldh9a1b (113046048), 113069931, 113107227; aldehyde dehydrogenase family 7 member A1: aldh7a1 (113109506).
2,5-Dioxopentanoate <=> 2-Oxoglutarate. 2,5-Dioxopentanoate + NADP+ + H2O <=> 2-Oxoglutarate + NADPH + H+ (R00264, EC 1.2.1.3). Catalysed by aldehyde dehydrogenase (NAD+): 113038158, 113045885, 113047182, 113047186, aldh3a2b, aldh2.2, aldh3a1, aldh3a2a.
